# Protein homeostasis > autophagy > nucleation complexes > complex-II component VPS38/UVRAG

Organism: Zea mays
Source: MapMan bin assignment (MapMan store resource 537)

Genes assigned to this bin (2):
- LOC100192031 (uncharacterized LOC100192031)
- LOC100383986 (uncharacterized LOC100383986)

Identifier: 19.3.2.6
Parent bin: Protein homeostasis > autophagy > nucleation complexes
